Organism: Mus musculus (translated from human by orthology)

Regulation collected from pathway and interaction resources:
1. Ar (Androgen receptor) regulates transcription of [this gene product] [HTRIdb; PMID 20610535]
2. Foxp3 (Forkhead box protein P3) regulates transcription of [this gene product] [HTRIdb; PMID 20554955]

Target: Lrrc58
Identifier: Q3UGP9
Protein name: Leucine-rich repeat-containing protein 58